13616 (GEMsforTrophicLevels): Fatty acid oxidation (part 4 of 4)
Organism: Monodelphis domestica
520 reactions and 67 genes.

519. Fatty Acid Activation (C16Br), Peroxisomal (FAOXC16BRx)
   ATP + CoA + Phytanate → AMP + phytanoyl-CoA + PPi  (peroxisome)
   Genes: SLC27A2
   Evidence: PMID 11591435

Boundary reactions, extracellular, both ways: Cis,Cis-11,14-Eicosadienoic Acid.